Organism: Gallus gallus

Ligands in cell-cell communication lists:
1. BDNF (Neurotrophic factor BDNF precursor form): listed by ConnectomeDB2025; inferred from the human pair; PMID 15930396, 2157470
2. NGF (Beta-nerve growth factor): listed by ConnectomeDB2025; inferred from the human pair; PMID 14985763, 2157470
3. NTF3 (Neurotrophin-3): listed by ConnectomeDB2025; inferred from the human pair; PMID 27434667

Receptor: NGFR
Protein name: Tumor necrosis factor receptor superfamily member 16